KBase model GCF_000968055.1: Exchange and demand reactions
Organism: Alteracholeplasma palmae J233
66 reactions.

Boundary reactions, extracellular space, leaves the system: CO2; Gly-Gln; Gly-Tyr; Gly-Phe; N2; Amylotriose; ala-L-asp-L; Gly-Leu; Gly-Cys; ala-L-glu-L; D-Methionine; Salicin; Ferrichrome; Sorbitol; Dulcose; D-Mannose; Hg2+; gly-glu-L; D-Mannitol; Sucrose; met-L-ala-L; Maltose; HYXN; L-methionine R-oxide; Ala-His; Uracil; Ursin; Gly-Met; Cys-Gly; Spermidine; Maltohexaose; ala-L-Thr-L; Ala-Gln; Cd2+; gly-pro-L; L-alanylglycine; Ala-Leu; BIOT; L-Methionine S-oxide; gly-asn-L; GLUM; gly-asp-L; Putrescine; Pb; N-Acetyl-D-glucosamine; L-Arabinose; L-Methionine; TRHL; D-Fructose.
Boundary reactions, extracellular space, both ways: Co2+; Mg; Mn2+; Cl-; Zn2+; fe3; D-Glucose; NH3; Phosphate; Ca2+; K+; O2; H+; H2O; Cu2+; Sulfate.
Boundary reactions, cytosol, leaves the system: Biomass.